Gut microbiome atlas model msp_1062: Carbon fixation in photosynthetic organisms
Organism: unclassified Oscillibacter (metagenomic species pangenome msp_1062)
3 reactions.
The model file names no subsystems; reactions are grouped by the subsystem or pathway that their identifiers have in BiGG, VMH, KEGG or MetaCyc, so a group may be only a fragment of its pathway.

1. D-Fructose-6-phosphate D-erythrose-4-phosphate-lyase (rxn00548), EC 4.1.2.9, 4.1.2.22
   Phosphate + H+ + D-fructose-6-phosphate -> H2O + Acetylphosphate + D-Erythrose4-phosphate  (cytosol)

2. D-Fructose 6-phosphate:D-glyceraldehyde-3-phosphate glycolaldehyde (rxn00785), EC 2.2.1.1
   D-fructose-6-phosphate + Glyceraldehyde3-phosphate <-> D-Xylulose5-phosphate + D-Erythrose4-phosphate  (cytosol)

3. Sedoheptulose 1,7-bisphosphate D-glyceraldehyde-3-phosphate-lyase (rxn01334), EC 4.1.2.13
   Sedoheptulose 1,7-bisphosphate <-> Glycerone-phosphate + D-Erythrose4-phosphate  (cytosol)